# Pyrimidine metabolism - Candida tropicalis
KEGG pathway ctp00240
Organism: Candida tropicalis (Eukaryotes > Fungi > Ascomycetes > Pichiomycetes)
Genes are placed on KEGG's reference pathway by orthology. The organism may not use every step.
Class: Metabolism > Nucleotide metabolism

De novo pyrimidine biosynthesis, glutamine (+ PRPP) => UMP (module M00051, complete in this genome)
(1) L-Glutamine => Carbamoyl phosphate. 2 ATP + L-Glutamine + HCO3- + H2O <=> 2 ADP + Orthophosphate + L-Glutamate + Carbamoyl phosphate (R00575, EC 6.3.5.5). Catalysed by carbamoyl-phosphate synthase large subunit: CTRG_00953; carbamoyl-phosphate synthase small subunit: CTRG_00199; carbamoyl-phosphate synthase / aspartate carbamoyltransferase: CTRG_03135.
(2) Carbamoyl phosphate => N-Carbamoyl-L-aspartate. Carbamoyl phosphate + L-Aspartate <=> Orthophosphate + N-Carbamoyl-L-aspartate (R01397, EC 2.1.3.2). Catalysed by carbamoyl-phosphate synthase / aspartate carbamoyltransferase: CTRG_03135.
(3) N-Carbamoyl-L-aspartate <=> (S)-Dihydroorotate. (S)-Dihydroorotate + H2O <=> N-Carbamoyl-L-aspartate (R01993, EC 3.5.2.3). Catalysed by dihydroorotase: CTRG_05343.
(4) (S)-Dihydroorotate <=> Orotate. (S)-Dihydroorotate + Quinone <=> Orotate + Hydroquinone (R01868, EC 1.3.5.2). Catalysed by dihydroorotate dehydrogenase: CTRG_03386.
(5) Orotate + 5-Phospho-alpha-D-ribose 1-diphosphate <=> Orotidine 5'-phosphate. Orotidine 5'-phosphate + Diphosphate <=> Orotate + 5-Phospho-alpha-D-ribose 1-diphosphate (R01870, EC 2.4.2.10). Catalysed by orotate phosphoribosyltransferase: CTRG_00927.
(6) Orotidine 5'-phosphate => UMP. Orotidine 5'-phosphate <=> UMP + CO2 (R00965, EC 4.1.1.23). Catalysed by orotidine-5'-phosphate decarboxylase: CTRG_02175.

Pyrimidine deoxyribonucleotide biosynthesis, UDP => dTTP (module M00938, complete in this genome)
(1) UDP => dUDP. dUDP + Thioredoxin disulfide + H2O <=> Thioredoxin + UDP (R02018, EC 1.17.4.1). Catalysed by ribonucleoside-diphosphate reductase subunit M1: CTRG_01309, CTRG_00587; ribonucleoside-diphosphate reductase subunit M2: CTRG_01327, CTRG_01698.
(2) dUDP <=> dUTP. ATP + dUDP <=> ADP + dUTP (R02331, EC 2.7.4.6). Catalysed by nucleoside-diphosphate kinase: CTRG_05975.
(3) dUTP => dUMP. dUTP + H2O <=> dUMP + Diphosphate (R02100, EC 3.6.1.23). Catalysed by dUTP diphosphatase: CTRG_04434.
(4) dUMP => dTMP. dUMP + 5,10-Methylenetetrahydrofolate <=> Dihydrofolate + dTMP (R02101, EC 2.1.1.45). Catalysed by thymidylate synthase: CTRG_01661.
(5) dTMP => dTDP. ATP + dTMP <=> ADP + dTDP (R02094, EC 2.7.4.9). Catalysed by dTMP kinase: CTRG_03468.
(6) dTDP <=> dTTP. ATP + dTDP <=> ADP + dTTP (R02093, EC 2.7.4.6). Catalysed by nucleoside-diphosphate kinase: CTRG_05975.

Pyrimidine ribonucleotide biosynthesis, UMP => UDP/UTP,CDP/CTP (module M00052, complete in this genome)
(1) UMP <=> UDP. ATP + UMP <=> ADP + UDP (R00158, EC 2.7.4.14). Catalysed by UMP-CMP kinase: CTRG_04715.
(2) UDP <=> UTP. ATP + UDP <=> ADP + UTP (R00156, EC 2.7.4.6). Catalysed by nucleoside-diphosphate kinase: CTRG_05975.
(3) UTP => CTP. ATP + UTP + Ammonia <=> ADP + Orthophosphate + CTP (R00571, EC 6.3.4.2). Catalysed by CTP synthase: CTRG_06024. Alternatively: ATP + UTP + L-Glutamine + H2O <=> ADP + Orthophosphate + CTP + L-Glutamate (R00573, EC 6.3.4.2). Catalysed by CTP synthase: CTRG_06024.
(4) CTP <=> CDP. ATP + CDP <=> ADP + CTP (R00570, EC 2.7.4.6). Catalysed by nucleoside-diphosphate kinase: CTRG_05975.

Deoxyribonucleotide biosynthesis, ADP/GDP/CDP/UDP => dATP/dGTP/dCTP/dUTP (module M00053, complete in this genome)
(1) ADP => dADP. dADP + Thioredoxin disulfide + H2O <=> Thioredoxin + ADP (R02017, EC 1.17.4.1). Catalysed by ribonucleoside-diphosphate reductase subunit M1: CTRG_01309, CTRG_00587; ribonucleoside-diphosphate reductase subunit M2: CTRG_01327, CTRG_01698.
(2) dADP => dATP. ATP + dADP <=> ADP + dATP (R01137, EC 2.7.4.6). Catalysed by nucleoside-diphosphate kinase: CTRG_05975.
(3) New starting compound: GDP => dGDP. dGDP + Thioredoxin disulfide + H2O <=> GDP + Thioredoxin (R02019, EC 1.17.4.1). Catalysed by ribonucleoside-diphosphate reductase subunit M1: CTRG_01309, CTRG_00587; ribonucleoside-diphosphate reductase subunit M2: CTRG_01327, CTRG_01698.
(4) dGDP => dGTP. ATP + dGDP <=> ADP + dGTP (R01857, EC 2.7.4.6). Catalysed by nucleoside-diphosphate kinase: CTRG_05975.
(5) New starting compound: CDP => dCDP. dCDP + Thioredoxin disulfide + H2O <=> Thioredoxin + CDP (R02024, EC 1.17.4.1). Catalysed by ribonucleoside-diphosphate reductase subunit M1: CTRG_01309, CTRG_00587; ribonucleoside-diphosphate reductase subunit M2: CTRG_01327, CTRG_01698.
(6) dCDP <=> dCTP. ATP + dCDP <=> ADP + dCTP (R02326, EC 2.7.4.6). Catalysed by nucleoside-diphosphate kinase: CTRG_05975.
(7) New starting compound: UDP => dUDP. Reaction R02018 (CTRG_01309, CTRG_00587, CTRG_01327, CTRG_01698), as in step 1 of module M00938.
(8) dUDP <=> dUTP. Reaction R02331 (CTRG_05975), as in step 2 of module M00938.

Further reactions
  3-Oxopropanoate => 3-Hydroxypropanoate. 3-Hydroxypropanoate + NADP+ <=> 3-Oxopropanoate + NADPH + H+ (R09289, EC 1.1.1.-). Catalysed by 3-hydroxy acid dehydrogenase / malonic semialdehyde reductase: CTRG_00196.
  Uracil => UMP. UMP + Diphosphate <=> Uracil + 5-Phospho-alpha-D-ribose 1-diphosphate (R00966, EC 2.4.2.9). Catalysed by uracil phosphoribosyltransferase: CTRG_02689.
  UMP => Uridine. UMP + H2O <=> Uridine + Orthophosphate (R00963, EC 3.1.3.5). Catalysed by 5'/3'-nucleotidase: CTRG_04132, CTRG_04138.
  Uridine => UMP. ATP + Uridine <=> ADP + UMP (R00964, EC 2.7.1.48). Catalysed by uridine kinase: CTRG_02324, CTRG_04811.
  Uridine => UMP. UTP + Uridine <=> UDP + UMP (R00967). Catalysed by uridine kinase: CTRG_02324, CTRG_04811.
  Uridine => UMP. GTP + Uridine <=> GDP + UMP (R00968, EC 2.7.1.48). Catalysed by uridine kinase: CTRG_02324, CTRG_04811.
  Uridine => UMP. ITP + Uridine <=> IDP + UMP (R00970). Catalysed by uridine kinase: CTRG_02324, CTRG_04811.
  Uridine => Uracil. Uridine + H2O <=> Uracil + D-Ribose (R01080, EC 3.2.2.3). Catalysed by uridine nucleosidase: CTRG_01682.
  Uridine => UMP. dGTP + Uridine <=> dGDP + UMP (R01880). Catalysed by uridine kinase: CTRG_02324, CTRG_04811.
  Uridine => UMP. dTTP + Uridine <=> dTDP + UMP (R02097). Catalysed by uridine kinase: CTRG_02324, CTRG_04811.
  Uridine => UMP. dCTP + Uridine <=> dCDP + UMP (R02327). Catalysed by uridine kinase: CTRG_02324, CTRG_04811.
  Uridine => UMP. dUTP + Uridine <=> dUDP + UMP (R02332). Catalysed by uridine kinase: CTRG_02324, CTRG_04811.
  UDP => UMP. UDP + H2O <=> UMP + Orthophosphate (R00155, EC 3.6.1.5). Catalysed by Golgi apyrase: CTRG_04045.
  dUMP => dUDP. ATP + dUMP <=> ADP + dUDP (R02098, EC 2.7.4.9). Catalysed by dTMP kinase: CTRG_03468.
  dUMP => Deoxyuridine. dUMP + H2O <=> Deoxyuridine + Orthophosphate (R02102, EC 3.1.3.5, 3.1.3.89). Catalysed by 5'/3'-nucleotidase: CTRG_04132, CTRG_04138; 5'-deoxynucleotidase: CTRG_00797.
  dTMP => Thymidine. dTMP + H2O <=> Thymidine + Orthophosphate (R01569, EC 3.1.3.5, 3.1.3.89). Catalysed by 5'/3'-nucleotidase: CTRG_04132, CTRG_04138; 5'-deoxynucleotidase: CTRG_00797.
  dTDP => dTMP. dTDP + H2O <=> dTMP + Orthophosphate (R02092, EC 3.6.1.5). Catalysed by Golgi apyrase: CTRG_04045.
  dTTP => dTDP. dTTP + H2O <=> dTDP + Orthophosphate (R02095, EC 3.6.1.5). Catalysed by Golgi apyrase: CTRG_04045.
  dTTP => dTMP. dTTP + H2O <=> dTMP + Diphosphate (R11323, EC 3.6.1.-). Catalysed by nucleoside triphosphate pyrophosphatase: CTRG_05774.
  UTP => UDP. UTP + H2O <=> UDP + Orthophosphate (R00159, EC 3.6.1.5). Catalysed by Golgi apyrase: CTRG_04045.
  UTP => UMP. UTP + H2O <=> UMP + Diphosphate (R00662, EC 3.6.1.-). Catalysed by nucleoside triphosphate pyrophosphatase: CTRG_05774.
  CTP => CMP. CTP + H2O <=> CMP + Diphosphate (R00515, EC 3.6.1.-). Catalysed by nucleoside triphosphate pyrophosphatase: CTRG_05774.
  Cytosine => Uracil. Cytosine + H2O <=> Uracil + Ammonia (R00974, EC 3.5.4.1). Catalysed by cytosine/creatinine deaminase: CTRG_02927.
  Cytidine => CMP. ATP + Cytidine <=> ADP + CMP (R00513, EC 2.7.1.48). Catalysed by uridine kinase: CTRG_02324, CTRG_04811.
  CMP => Cytidine. CMP + H2O <=> Cytidine + Orthophosphate (R00511, EC 3.1.3.5). Catalysed by 5'/3'-nucleotidase: CTRG_04132, CTRG_04138.
  Cytidine => CMP. UTP + Cytidine <=> UDP + CMP (R00516). Catalysed by uridine kinase: CTRG_02324, CTRG_04811.
  CMP <=> CDP. ATP + CMP <=> ADP + CDP (R00512, EC 2.7.4.14). Catalysed by UMP-CMP kinase: CTRG_04715.
  CDP => CMP. CDP + H2O <=> CMP + Orthophosphate (R00514, EC 3.6.1.5). Catalysed by Golgi apyrase: CTRG_04045.
  dCMP => dUMP. dCMP + H2O <=> dUMP + Ammonia (R01663, EC 3.5.4.12). Catalysed by dCMP deaminase: CTRG_03707.
  dCMP => Deoxycytidine. dCMP + H2O <=> Deoxycytidine + Orthophosphate (R01664, EC 3.1.3.5, 3.1.3.89). Catalysed by 5'/3'-nucleotidase: CTRG_04132, CTRG_04138; 5'-deoxynucleotidase: CTRG_00797.
  dCMP <=> dCDP. ATP + dCMP <=> ADP + dCDP (R01665, EC 2.7.4.14). Catalysed by UMP-CMP kinase: CTRG_04715.
  2'-Deoxy-5-hydroxymethylcytidine-5'-diphosphate => 2'-Deoxy-5-hydroxymethylcytidine-5'-triphosphate. 2'-Deoxy-5-hydroxymethylcytidine-5'-diphosphate + ATP <=> 2'-Deoxy-5-hydroxymethylcytidine-5'-triphosphate + ADP (R00139, EC 2.7.4.6). Catalysed by nucleoside-diphosphate kinase: CTRG_05975.
  Cytidine => CMP. GTP + Cytidine <=> GDP + CMP (R00517, EC 2.7.1.48). Catalysed by uridine kinase: CTRG_02324, CTRG_04811.
  Cytidine => CMP. dATP + Cytidine <=> dADP + CMP (R01548). Catalysed by uridine kinase: CTRG_02324, CTRG_04811.
  Cytidine => CMP. dGTP + Cytidine <=> dGDP + CMP (R02091). Catalysed by uridine kinase: CTRG_02324, CTRG_04811.
  Cytidine => CMP. dCTP + Cytidine <=> dCDP + CMP (R02371). Catalysed by uridine kinase: CTRG_02324, CTRG_04811.
  Cytidine => CMP. dUTP + Cytidine <=> dUDP + CMP (R02372). Catalysed by uridine kinase: CTRG_02324, CTRG_04811.
  CTP => CDP. CTP + H2O <=> CDP + Orthophosphate (R00569, EC 3.6.1.5). Catalysed by Golgi apyrase: CTRG_04045.
  5-Methylcytosine => Thymine. 5-Methylcytosine + H2O <=> Thymine + Ammonia (R01411, EC 3.5.4.1). Catalysed by cytosine/creatinine deaminase: CTRG_02927.
  3'-UMP => Uridine. 3'-UMP + H2O <=> Uridine + Orthophosphate (R01877, EC 3.1.3.6). Catalysed by 5'/3'-nucleotidase: CTRG_04132, CTRG_04138.
  3'-CMP => Cytidine. 3'-CMP + H2O <=> Cytidine + Orthophosphate (R02370, EC 3.1.3.6). Catalysed by 5'/3'-nucleotidase: CTRG_04132, CTRG_04138.

Compounds on the reference map, across all species
UDP; DNA; RNA; CMP; CTP; L-Glutamine; UTP; Urea; beta-Alanine; UMP; Uracil; CDP; 5-Phospho-alpha-D-ribose 1-diphosphate; Carbamoyl phosphate; Thymine; Thymidine; 3-Oxopropanoate; dCMP; Orotate; Uridine; (S)-Dihydroorotate; dTDP; dTMP; dUMP; Cytosine; Malonate; 5,6-Dihydrouracil; N-Carbamoyl-L-aspartate; dCTP; dTTP; dUTP; Cytidine; Deoxyuridine; 2-Deoxy-D-ribose 1-phosphate; dCDP; Barbiturate; Deoxycytidine; 3',5'-Cyclic CMP; 3-Hydroxypropanoate; Orotidine 5'-phosphate; Pseudouridine 5'-phosphate; (R)-3-Amino-2-methylpropanoate; dUDP; 3'-UMP; Carbamate; Pseudouridine; Methylmalonate; 2',3'-Cyclic CMP; 2',3'-Cyclic UMP; 5-Methylcytosine; 3-Ureidopropionate; 5-Hydroxymethyldeoxycytidylate; 5-Methylbarbiturate; 3'-CMP; P1,P4-Bis(5'-uridyl) tetraphosphate; 2'-Deoxy-5-hydroxymethylcytidine-5'-diphosphate; 2'-Deoxy-5-hydroxymethylcytidine-5'-triphosphate; 3-Oxo-3-ureidopropanoate; (Z)-3-Ureidoacrylate peracid; (Z)-3-Peroxyaminoacrylate; Aminoacrylate; Ureidoacrylate; 3-Oxo-3-ureidoisobutyrate; (R)-5,6-Dihydrothymine; (R)-3-Ureidoisobutyrate; 3',5'-Cyclic UMP

Modules complete in this genome
  De novo pyrimidine biosynthesis, glutamine (+ PRPP) => UMP (M00051)
  Pyrimidine ribonucleotide biosynthesis, UMP => UDP/UTP,CDP/CTP (M00052)
  Deoxyribonucleotide biosynthesis, ADP/GDP/CDP/UDP => dATP/dGTP/dCTP/dUTP (M00053)
  Pyrimidine deoxyribonucleotide biosynthesis, UDP => dTTP (M00938)

Related pathways
  Pentose phosphate pathway; Arginine biosynthesis; Alanine, aspartate and glutamate metabolism; Valine, leucine and isoleucine degradation; beta-Alanine metabolism
